Organism: Lotus japonicus
Source: MapMan bin assignment (PLAZA 5.0)

Genes assigned to this bin (91):
LjContig00408g0018706, LjContig00272g0019517, Lj1g0019627, Lj1g0005270, Lj2g0001388, Lj1g0005011, LjContig00081g0013606, Lj4g0011479, Lj5g0005741, Lj5g0025224, Lj1g0013640, Lj1g0008012, Lj4g0020378, Lj1g0008164, Lj5g0015264, Lj1g0006971, Lj6g0013067, Lj4g0019902, Lj6g0016120, Lj5g0000643, Lj1g0007812, Lj6g0016967, Lj3g0026514, Lj3g0008288, Lj1g0023734,
Lj1g0014895, LjContig00141g0009438, Lj1g0006214, Lj1g0017831, LjContig00141g0010432, Lj4g0008707, Lj1g0026559, LjContig00247g0009270, Lj2g0016696, Lj3g0005737, Lj5g0025823, Lj1g0020092, LjContig00312_ERROPOS870357g0026266, LjContig00272g0017382, Lj1g0023943, Lj1g0022040, Lj5g0025023, Lj3g0020366, Lj4g0004953, Lj2g0013720, Lj2g0018573, Lj6g0011292, Lj5g0021227, LjContig00141g0023181, Lj6g0018412,
Lj6g0002123, Lj4g0025895, Lj4g0023265, LjContig00246g0007912, Lj6g0017305, Lj4g0022490, Lj3g0010596, Lj3g0003471, Lj5g0015644, Lj4g0001781, Lj3g0024941, Lj2g0009496, LjContig00246g0007317, Lj4g0003630, Lj1g0010374, Lj4g0027780, LjContig00049g0026103, Lj3g0023899, Lj1g0022656, Lj1g0014341, Lj1g0020107, Lj4g0016980, Lj4g0016553, Lj5g0020018, Lj4g0020708,
Lj5g0021733, Lj4g0003872, Lj3g0021430, Lj2g0001293, Lj6g0000639, Lj1g0018217, Lj4g0017913, Lj6g0008954, Lj1g0016246, Lj6g0010249, Lj5g0013274, Lj3g0012883, Lj5g0024323, Lj3g0006133, Lj1g0007939, Lj5g0015343

MapMan bin: RNA biosynthesis > transcriptional regulation > WRKY transcription factor activity > transcription factor (WRKY)
Identifier: 15.5.22.1
Parent bin: RNA biosynthesis > transcriptional regulation > WRKY transcription factor activity
